Nucleotide excision repair - Oceanobacillus iheyensis
KEGG pathway oih03420
Organism: Oceanobacillus iheyensis (Prokaryotes > Bacteria > Bacilli > Oceanobacillus)
Projected from a reference pathway through KEGG orthologs, so not all of it need apply to this organism.
Class: Genetic Information Processing > Replication and repair

## Genes
  OB0063: transcription-repair coupling factor (TRCF) [K03723; EC 5.6.2.4]
  OB2487: excinuclease ABC subunit A [K03701]
  OB0281: excinuclease ABC subunit A [K03701]
  OB2488: excinuclease ABC subunit B [K03702]
  OB2116: excinuclease ABC subunit C (deoxyribodipyrimidine photolyase) [K03703]
  OB0759: ATP-dependent DNA helicase [K03657; EC 5.6.2.4]
  OB2292: hypothetical conserved protein [K03657; EC 5.6.2.4]
  polA (OB2163): DNA polymerase I [K02335; EC 2.7.7.7]
  OB0760: DNA ligase (polydeoxyribonucleotide synthase[NAD+]) [K01972; EC 6.5.1.2]
